# Chlorocyclohexane and chlorobenzene degradation - Stutzerimonas balearica
KEGG pathway pbm00361
Organism: Stutzerimonas balearica (Prokaryotes > Bacteria > other Gammaproteobacteria > Stutzerimonas)
The steps and any description are KEGG's general ones. This genome's genes are matched to them by orthology.
Class: Metabolism > Xenobiotics biodegradation and metabolism

[Reactions]
  4-Chlorocatechol => 3-Chloro-cis,cis-muconate. 4-Chlorocatechol + Oxygen <=> 3-Chloro-cis,cis-muconate (R04258, EC 1.13.11.1). Catalysed by catechol 1,2-dioxygenase: CL52_07450.
  3-Chloro-cis,cis-muconate => Protoanemonin. 3-Chloro-cis,cis-muconate <=> Protoanemonin + Hydrochloric acid + CO2 (R05390, EC 5.5.1.1). Catalysed by muconate cycloisomerase: CL52_07440.
  4-Chlorocatechol => 5-Chloro-2-hydroxymuconic semialdehyde. 4-Chlorocatechol + Oxygen <=> 5-Chloro-2-hydroxymuconic semialdehyde (R05406, EC 1.13.11.2). Catalysed by catechol 2,3-dioxygenase: CL52_14695.
  Tetrachlorocatechol => Tetrachloro-cis,cis-muconate. Tetrachlorocatechol + Oxygen <=> Tetrachloro-cis,cis-muconate (R09134, EC 1.13.11.1). Catalysed by catechol 1,2-dioxygenase: CL52_07450.

[Compounds on the reference map, across all species]
CO2; Succinate; Catechol; Phenol; Glycolate; Hydroquinone; 2-Hydroxymuconate semialdehyde; Benzene; 4-Chlorophenol; 2-Maleylacetate; 4-Chlorocatechol; Pentachlorophenol; 2,4-Dichlorophenol; Benzene-1,2,4-triol; 3,5-Dichlorocatechol; Tetrachlorohydroquinone; 2-Chloro-cis,cis-muconate; 3-Chloro-cis,cis-muconate; 2,4-Dichlorophenoxyacetate; 2,4-Dichloro-cis,cis-muconate; cis-1,2-Dihydrobenzene-1,2-diol; cis-4-Carboxymethylenebut-2-en-4-olide; 2-Chloro-2,5-dihydro-5-oxofuran-2-acetate; cis-2-Chloro-4-carboxymethylenebut-2-en-1,4-olide; trans-2-Chloro-4-carboxymethylenebut-2-en-1,4-olide; 3-Chlorocatechol; 6-Chlorobenzene-1,2,4-triol; 2-Chloromaleylacetate; 1,2,4-Trichlorobenzene; gamma-Pentachlorocyclohexene; 1,3,4,6-Tetrachloro-1,4-cyclohexadiene; 2,4,5-Trichloro-2,5-cyclohexadiene-1-ol; 2,5-Dichloro-2,5-cyclohexadiene-1,4-diol; 2,5-Dichlorohydroquinone; Chlorohydroquinone; 2,5-Dichlorophenol; cis,cis-4-Hydroxymuconic semialdehyde; Chloroacetic acid; beta-1,2,3,4,5,6-Hexachlorocyclohexane; delta-3,4,5,6-Tetrachlorocyclohexene; Chlorobenzene; Lindane; 4-Chlorophenoxyacetate; 5-Chloro-2-hydroxymuconic semialdehyde; Protoanemonin; cis-Acetylacrylate; 1,4-Dichlorobenzene; 3,6-Dichloro-cis-1,2-dihydroxycyclohexa-3,5-diene; 3,6-Dichlorocatechol; 2,5-Dichloro-cis,cis-muconate; 2,6-Dichlorophenol; 2,6-Dichlorohydroquinone; 2,4,6-Trichlorophenol; 2,3,6-Trichlorohydroquinone; 2,4,5-Trichlorophenoxyacetic acid; 2,4,5-Trichlorophenol; 5-Chloro-1,2,4-trihydroxybenzene; 2-Hydroxy-1,4-benzoquinone; 5,6-Dichloro-1,3-cyclohexadiene; 3,4,6-Trichlorocatechol; 3,4,6-Trichloro-cis-1,2-dihydroxycyclohexa-3,5-diene; 2,3,5-Trichloro-cis,cis-muconate; 2,5-Dichloro-carboxymethylenebut-2-en-4-olide; 2,5-Dichloro-4-oxohex-2-enedioate; 2-Chloro-3-oxoadipate; 3-Chloro-cis-1,2-dihydroxycyclohexa-3,5-diene; trans-4-Carboxymethylenebut-2-en-4-olide; 2,4-Dichloroaniline; 4-Chloroaniline; beta-2,3,4,5,6-Pentachlorocyclohexanol; beta-2,3,5,6-Tetrachloro-1,4-cyclohexanediol; 3-Chloro-2-hydroxymuconic semialdehyde; 1,2,3,4-Tetrachlorobenzene; cis-Chlorobenzene dihydrodiol; Tetrachlorocatechol; Tetrachloro-cis,cis-muconate; 2,3,5-Trichlorodienelactone; 2,3,5-Trichloromaleylacetate; 2,4-Dichloro-3-oxoadipate; Chloranil; 2,6-Dichloro-p-benzoquinone; 2,5-Dichloro-p-benzoquinone; 5-Chloro-2-hydroxy-p-benzoquinone

[Related pathways]
  Citrate cycle (TCA cycle); Benzoate degradation; Glyoxylate and dicarboxylate metabolism
